Cornified envelope formation - Macaca nemestrina (pig-tailed macaque)
KEGG pathway mni04382
Organism: Macaca nemestrina (pig-tailed macaque) (Eukaryotes > Animals > Mammals > Primates)
Projected from a reference pathway through KEGG orthologs, so not all of it need apply to this organism.
Class: Organismal Systems > Development and regeneration

Interactions and regulation (reference wiring, genes placed by orthology)
  Key: -> activation, -| inhibition, => induced expression, =| repressed expression, --- binding, -+- dissociation, ..> indirect effect, -/- lost interaction, ... state change.
  Ultra-long-chain omega-hydroxy fatty acid --- the complex of KRT8 group (KRT8, KRT78, KRT79, KRT76, KRT3, KRT4, KRT1, KRT2, KRT73, KRT74, KRT71, KRT5, KRT75, KRT82, KRT84, KRT7, KRT80, KRT6A, 105474304 [KRT2], 105474309 [KRT2], 105474316 [KRT2], 105474319 [KRT2], 105474320 [KRT2], 105474322 [KRT2], 105474323 [KRT2], 105474324 [KRT2], 105474397 [KRT2], 105474399 [KRT2], 105474401 [KRT2], 105494017 [KRT2]) + DSG1 group (DSG1, DSG2, DSG3, DSG4)

Genes
  SPTLC3 (105481500): serine palmitoyltransferase 3 isoform X1 [K00654; EC 2.3.1.50]
  SPTLC2 (105495838): serine palmitoyltransferase 2 [K00654; EC 2.3.1.50]
  SPTLC1 (105498841): serine palmitoyltransferase 1 [K00654; EC 2.3.1.50]
  UGCG (105481075): ceramide glucosyltransferase [K00720; EC 2.4.1.80]
  105498004: LOW QUALITY PROTEIN: glucosylceramidase-like [K01201; EC 3.2.1.45]
  FURIN (105488290): furin [K01349; EC 3.4.21.75]
  CAPN1 (105469562): calpain-1 catalytic subunit isoform X1 [K01367; EC 3.4.22.52]
  BLMH (105476825): bleomycin hydrolase [K01372; EC 3.4.22.40]
  PADI6 (105483139): protein-arginine deiminase type-6 isoform X1 [K01481; EC 3.5.3.15]
  PADI3 (105483140): protein-arginine deiminase type-3 [K01481; EC 3.5.3.15]
  PADI1 (105483141): protein-arginine deiminase type-1 [K01481; EC 3.5.3.15]
  PADI2 (105483143): protein-arginine deiminase type-2 isoform X1 [K01481; EC 3.5.3.15]
  HAL (105483664): histidine ammonia-lyase isoform X1 [K01745; EC 4.3.1.3]
  PPP2R1B (105493624): serine/threonine-protein phosphatase 2A 65 kDa regulatory subunit A beta isoform isoform X1 [K03456]
  PPP2R1A (105497074): serine/threonine-protein phosphatase 2A 65 kDa regulatory subunit A alpha isoform [K03456]
  PPP2R2B (105466919): serine/threonine-protein phosphatase 2A 55 kDa regulatory subunit B beta isoform isoform X1 [K04354]
  PPP2R2D (105470886): serine/threonine-protein phosphatase 2A 55 kDa regulatory subunit B delta isoform isoform X1 [K04354]
  PPP2R2A (105482032): serine/threonine-protein phosphatase 2A 55 kDa regulatory subunit B alpha isoform isoform X1 [K04354]
  PPP2R2C (105483910): protein phosphatase 2, regulatory subunit B, gamma isoform X1 [K04354]
  PPP2CA (105467143): serine/threonine-protein phosphatase 2A catalytic subunit alpha isoform isoform X1 [K04382; EC 3.1.3.16]
  PPP2CB (105481960): serine/threonine-protein phosphatase 2A catalytic subunit beta isoform isoform X1 [K04382; EC 3.1.3.16]
  CASP14 (105496217): caspase-14 [K04401; EC 3.4.22.-]
  KDSR (105477000): 3-ketodihydrosphingosine reductase isoform X1 [K04708; EC 1.1.1.102]
  TGM1 (105477866): protein-glutamine gamma-glutamyltransferase K isoform X2 [K05619; EC 2.3.2.13]
  TGM3 (105481628): protein-glutamine gamma-glutamyltransferase E isoform X1 [K05620; EC 2.3.2.13]
  TGM5 (105491476): protein-glutamine gamma-glutamyltransferase 5 [K05622; EC 2.3.2.13]
  ABCA12 (105481164): ATP-binding cassette sub-family A member 12 isoform X1 [K05646]
  TJP1 (105497535): LOW QUALITY PROTEIN: tight junction protein ZO-1 [K05701]
  CLDN11 (105465815): claudin-11 [K06087]
  CLDN4 (105466374): claudin-4 [K06087]
  CLDN3 (105466376): claudin-3 [K06087]
  CLDN24 (105466604): putative claudin-24 [K06087]
  CLDN6 (105467893): claudin-6 [K06087]
  CLDN9 (105467894): claudin-9 [K06087]
  CLDN18 (105469931): claudin-18 isoform X1 [K06087]
  CLDN1 (105470860): claudin-1 [K06087]
  CLDN16 (105470861): claudin-16 [K06087]
  CLDN14 (105472660): claudin-14 isoform X1 [K06087]
  CLDN17 (105472757): claudin-17 [K06087]
  CLDN8 (105472758): claudin-8 isoform X1 [K06087]
  CLDN7 (105473315): claudin-7 [K06087]
  CLDN12 (105475472): claudin-12 [K06087]
  CLDN10 (105477374): claudin-10 isoform X1 [K06087]
  CLDN34 (105478110): claudin-34 [K06087]
  CLDN20 (105478720): claudin-20 [K06087]
  CLDN5 (105480727): LOW QUALITY PROTEIN: claudin-5 [K06087]
  CLDN2 (105490437): claudin-2 isoform X1 [K06087]
  CLDN23 (105491138): claudin-23 [K06087]
  CLDN15 (105492740): claudin-15 [K06087]
  CLDN25 (105493581): putative claudin-25 [K06087]
  CLDN19 (105494850): claudin-19 isoform X1 [K06087]
  OCLN (105475186): occludin [K06088]
  COL4A4 (105473978): collagen alpha-4(IV) chain isoform X1 [K06237]
  COL4A3 (105473981): collagen alpha-3(IV) chain isoform X1 [K06237]
  COL4A2 (105485298): collagen alpha-2(IV) chain [K06237]
  COL4A1 (105485301): LOW QUALITY PROTEIN: collagen alpha-1(IV) chain [K06237]
  COL4A6 (105490453): collagen alpha-6(IV) chain isoform X1 [K06237]
  COL4A5 (105490456): collagen alpha-5(IV) chain isoform X1 [K06237]
  LAMA3 (105465071): laminin subunit alpha-3 isoform X1 [K06240]
  LAMA5 (105470533): laminin subunit alpha-5 [K06240]
  LAMB3 (105484900): laminin subunit beta-3 [K06244]
  LAMC2 (105484564): laminin subunit gamma-2 isoform X1 [K06246]
  ITGA6 (105483230): integrin alpha-6 isoform X1 [K06485]
  ITGB4 (105469171): integrin beta-4 isoform X1 [K06525]
  DSG1 (105468088): desmoglein 1 [K07596]
  DSG2 (105468065): desmoglein 2 [K07597]
  DSG3 (105468079): desmoglein 3 [K07598]
  DSG4 (105468103): desmoglein 4 [K07599]
  DSC1 (105468109): desmocollin 1 [K07600]
  COL17A1 (105478316): collagen type XVII alpha [K07603]
  KRT17 (105472149): keratin, type I cytoskeletal 17 [K07604]
  KRT16 (105472150): keratin, type I cytoskeletal 16 isoform X1 [K07604]
  KRT14 (105472151): keratin, type I cytoskeletal 14 [K07604]
  KRT9 (105472152): keratin, type I cytoskeletal 9 [K07604]
  KRT19 (105472153): LOW QUALITY PROTEIN: keratin, type I cytoskeletal 19 [K07604]
  KRT15 (105472154): keratin, type I cytoskeletal 15 [K07604]
  KRT13 (105472155): keratin, type I cytoskeletal 13 [K07604]
  KRT36 (105472156): keratin, type I cuticular Ha6 [K07604]
  KRT35 (105472157): keratin, type I cuticular Ha5 [K07604]
  KRT32 (105472159): keratin, type I cuticular Ha2 [K07604]
  KRT38 (105472160): keratin, type I cuticular Ha8 [K07604]
  105472161: keratin, type I cuticular Ha7-like [K07604]
  105472162: keratin, type I cuticular Ha1 isoform X3 [K07604]
  KRT34 (105472163): keratin, type I cuticular Ha4 [K07604]
  105472164: keratin, type I cuticular Ha3-II [K07604]
  KRT33A (105472165): LOW QUALITY PROTEIN: keratin, type I cuticular Ha3-I-like [K07604]
  KRT40 (105472186): keratin, type I cytoskeletal 40 [K07604]
  KRT23 (105472195): keratin, type I cytoskeletal 23 isoform X1 [K07604]
  KRT39 (105472197): keratin, type I cytoskeletal 39 [K07604]
  KRT20 (105472199): keratin, type I cytoskeletal 20 [K07604]
  KRT10 (105472200): keratin, type I cytoskeletal 10 isoform X1 [K07604]
  KRT12 (105472202): keratin, type I cytoskeletal 12 [K07604]
  105472208: keratin, type I cytoskeletal 24 [K07604]
  KRT25 (105472210): keratin, type I cytoskeletal 25 [K07604]
  KRT26 (105472211): keratin, type I cytoskeletal 26 [K07604]
  KRT27 (105472212): keratin, type I cytoskeletal 27 [K07604]
  KRT28 (105472213): keratin, type I cytoskeletal 28 [K07604]
  KRT18 (105474394): keratin, type I cytoskeletal 18 [K07604]
  105479906: LOW QUALITY PROTEIN: keratin, type I cytoskeletal 18-like [K07604]
  105489724: uncharacterized protein LOC105489724 [K07604]
  105499106: keratin, type I cytoskeletal 18 [K07604]
  KRT8 (105474297): keratin, type II cytoskeletal 8 [K07605]
  KRT78 (105474298): keratin, type II cytoskeletal 78 isoform X1 [K07605]
  KRT79 (105474299): keratin, type II cytoskeletal 79 [K07605]
  KRT76 (105474300): keratin, type II cytoskeletal 2 oral [K07605]
  KRT3 (105474301): keratin, type II cytoskeletal 3 [K07605]
  KRT4 (105474303): keratin, type II cytoskeletal 4 isoform X1 [K07605]
  105474304: keratin, type II cytoskeletal 1b isoform X1 [K07605]
  KRT1 (105474305): keratin, type II cytoskeletal 1 [K07605]
  KRT2 (105474306): keratin, type II cytoskeletal 2 epidermal [K07605]
  KRT73 (105474308): keratin, type II cytoskeletal 73 [K07605]
  105474309: keratin, type II cytoskeletal 72 [K07605]
  KRT74 (105474310): keratin, type II cytoskeletal 74 [K07605]
  KRT71 (105474312): keratin, type II cytoskeletal 71 [K07605]
  KRT5 (105474313): keratin, type II cytoskeletal 5 [K07605]
  KRT75 (105474314): keratin, type II cytoskeletal 75 [K07605]
  105474316: keratin, type II cytoskeletal 6C [K07605]
  KRT82 (105474317): keratin, type II cuticular Hb2 [K07605]
  KRT84 (105474318): keratin, type II cuticular Hb4 [K07605]
  105474319: keratin, type II cuticular Hb5 isoform X1 [K07605]
  105474320: keratin, type II cuticular Hb3 [K07605]
  105474322: keratin, type II cuticular Hb1 [K07605]
  105474323: keratin, type II cuticular Hb6 isoform X1 [K07605]
  105474324: keratin, type II cuticular Hb1-like [K07605]
  KRT7 (105474326): keratin, type II cytoskeletal 7 [K07605]
  KRT80 (105474327): keratin, type II cytoskeletal 80 isoform X2 [K07605]
  105474397: keratin, type II cytoskeletal 2 oral-like [K07605]
  KRT6A (105474398): LOW QUALITY PROTEIN: keratin, type II cytoskeletal 6A-like [K07605]
  105474399: LOW QUALITY PROTEIN: keratin, type II cuticular Hb5-like [K07605]
  105474401: LOW QUALITY PROTEIN: keratin, type II cuticular 87-like [K07605]
  105494017: LOW QUALITY PROTEIN: keratin, type II cytoskeletal 6A-like [K07605]
  ALOX12B (105473874): arachidonate 12-lipoxygenase (R-type) [K08021; EC 1.13.11.-]
  PRSS8 (105482957): prostasin isoform X1 [K08664; EC 3.4.21.-]
  ST14 (105476192): suppressor of tumorigenicity 14 protein isoform X1 [K08670; EC 3.4.21.109]
  PCSK6 (105499242): proprotein convertase subtilisin/kexin type 6 isoform X1 [K08672; EC 3.4.21.-]
  EPHX2 (105482015): bifunctional epoxide hydrolase 2 [K08726; EC 3.3.2.10, 3.1.3.76]
  SLC27A4 (105463981): long-chain fatty acid transport protein 4 [K08745; EC 6.2.1.-]
  SLC27A1 (105489647): long-chain fatty acid transport protein 1 isoform X1 [K08745; EC 6.2.1.-]
  JUP (105472145): junction plakoglobin [K10056]
  ELOVL1 (105494886): elongation of very long chain fatty acids protein 1 [K10247; EC 2.3.1.199]
  ELOVL4 (105495556): elongation of very long chain fatty acids protein 4 [K10249; EC 2.3.1.199]
  DSP (105487390): desmoplakin isoform X1 [K10381]
  DST (105479539): LOW QUALITY PROTEIN: dystonin [K10382]
  EVPL (105469188): envoplakin isoform X1 [K10383]
  FLG2 (105498246): LOW QUALITY PROTEIN: filaggrin-2 [K10384]
  LORICRIN (105497918): loricrin [K10385]
  PPL (105467827): periplakin [K10386]
  PKP1 (105484710): plakophilin-1 isoform X1 [K10387]
  PLEC (105488470): plectin isoform X1 [K10388]
  PPP2R3A (105469910): serine/threonine-protein phosphatase 2A regulatory subunit B'' subunit alpha [K11583]
  PPP2R3C (105477973): serine/threonine-protein phosphatase 2A regulatory subunit B'' subunit gamma isoform X1 [K11583]
  PPP2R3B (105478255): LOW QUALITY PROTEIN: serine/threonine-protein phosphatase 2A regulatory subunit B'' subunit beta [K11583]
  PPP2R5C (105467393): LOW QUALITY PROTEIN: serine/threonine-protein phosphatase 2A 56 kDa regulatory subunit gamma isoform [K11584]
  PPP2R5B (105469541): serine/threonine-protein phosphatase 2A 56 kDa regulatory subunit beta isoform [K11584]
  PPP2R5E (105473681): serine/threonine-protein phosphatase 2A 56 kDa regulatory subunit epsilon isoform isoform X1 [K11584]
  PPP2R5D (105489585): serine/threonine-protein phosphatase 2A 56 kDa regulatory subunit delta isoform [K11584]
  PPP2R5A (105493556): serine/threonine-protein phosphatase 2A 56 kDa regulatory subunit alpha isoform isoform X1 [K11584]
  PKP2 (105484283): plakophilin 2 [K12642]
  ABHD5 (105480298): 1-acylglycerol-3-phosphate O-acyltransferase ABHD5 isoform X1 [K13699; EC 2.3.1.51]
  COL7A1 (105480412): collagen type VII alpha [K16628]
  PNPLA1 (105474519): patatin-like phospholipase domain-containing protein 1 isoform X1 [K16813; EC 2.3.1.296]
  GBA2 (105485735): non-lysosomal glucosylceramidase isoform X1 [K17108; EC 3.2.1.45]
  S100A10 (105497869): protein S100-A10 [K17274]
  CYP4F22 (105494927): cytochrome P450 4F22 [K17731; EC 1.14.14.177]
  TCHH (105497880): LOW QUALITY PROTEIN: trichohyalin [K18626]
  ALOXE3 (105473880): LOW QUALITY PROTEIN: hydroperoxide isomerase ALOXE3 [K18684; EC 4.2.1.152, 5.4.4.7]
  105497929: protein S100-A7 isoform X1 [K21126]
  S100A8 (105497928): protein S100-A8 [K21127]
  S100A9 (105497926): protein S100-A9 [K21128]
  EPHX3 (105495717): epoxide hydrolase 3 [K22368; EC 3.3.2.10]
  CDSN (105498633): corneodesmosin [K23457]
  S100A1 (105497939): protein S100-A1 [K23758]
  S100A2 (105497936): protein S100-A2 [K23759]
  S100A3 (105497934): protein S100-A3 isoform X2 [K23760]
  S100A4 (105497933): protein S100-A4 [K23761]
  S100A5 (105497932): protein S100-A5 [K23762]
  S100A6 (105497931): protein S100-A6 [K23764]
  S100A11 (105497872): protein S100-A11 [K23765]
  S100A13 (105497940): protein S100-A13 [K23765]
  S100A12 (105497927): LOW QUALITY PROTEIN: protein S100-A12 [K23766]
  S100A14 (105497938): protein S100-A14 [K23767]
  S100A16 (105497937): protein S100-A16 [K23768]
  TCHHL1 (105497874): trichohyalin-like protein 1 [K23769]
  SDR9C7 (105474126): short-chain dehydrogenase/reductase family 9C member 7 [K24425; EC 1.1.1.-]
  ASPRV1 (105465210): retroviral-like aspartic protease 1 [K24552; EC 3.4.23.-]
  CERS3 (105499260): ceramide synthase 3 [K24622; EC 2.3.1.297, 2.3.1.298]
  IVL (105497907): involucrin [K28330]
  105497889: late cornified envelope protein 3D [K28332]
  105497899: late cornified envelope protein 1C-like [K28332]
  KAZN (105473204): kazrin [K28344]
  PKP3 (105494129): plakophilin 3 [K28841]
